Pathway: Amino sugar and nucleotide sugar metabolism - Pedobacter sp. KBS0701
KEGG pathway pek00520
Organism: Pedobacter sp. KBS0701 (Prokaryotes > Bacteria > Bacteroidota > Pedobacter)
Projected from a reference pathway through KEGG orthologs, so not all of it need apply to this organism.
Class: Metabolism > Glycan biosynthesis and metabolism

GDP-Man biosynthesis, Fru-6P => GDP-Man (module M01000, complete in this genome):
Step 1: D-Fructose 6-phosphate <=> D-Mannose 6-phosphate. D-Mannose 6-phosphate <=> D-Fructose 6-phosphate (R00772, EC 5.3.1.8). Catalysed by mannose-6-phosphate isomerase: FFJ24_001085.
Step 2: D-Mannose 6-phosphate <=> D-Mannose 1-phosphate (R01818, EC 5.4.2.8). Catalysed by phosphomannomutase: glmM (FFJ24_013675).
Step 3: D-Mannose 1-phosphate <=> GDP-mannose. GTP + D-Mannose 1-phosphate <=> Diphosphate + GDP-mannose (R00885, EC 2.7.7.13). Catalysed by mannose-1-phosphate guanylyltransferase: FFJ24_008830, FFJ24_019680.

UDP-Gal biosynthesis, Gal => UDP-Gal (module M00554, complete in this genome):
Step 1: alpha-D-Galactose => alpha-D-Galactose 1-phosphate. ATP + alpha-D-Galactose <=> ADP + alpha-D-Galactose 1-phosphate (R01092, EC 2.7.1.6). Catalysed by galactokinase: FFJ24_011335, FFJ24_012495.
Step 2: alpha-D-Galactose 1-phosphate <=> UDP-alpha-D-galactose. UDP-glucose + alpha-D-Galactose 1-phosphate <=> D-Glucose 1-phosphate + UDP-alpha-D-galactose (R00955, EC 2.7.7.12). Catalysed by UDPglucose--hexose-1-phosphate uridylyltransferase: FFJ24_012500.

UDP-MurNAc biosynthesis, Fru-6P => UDP-MurNAc (module M00995, partly present):
Step 1: D-Fructose 6-phosphate => D-Glucosamine 6-phosphate. L-Glutamine + D-Fructose 6-phosphate <=> L-Glutamate + D-Glucosamine 6-phosphate (R00768, EC 2.6.1.16). Catalysed by glutamine---fructose-6-phosphate transaminase (isomerizing): glmS (FFJ24_019600).
Step 2: D-Glucosamine 6-phosphate <=> alpha-D-Glucosamine 1-phosphate. Reaction R02060. No gene is listed for this step.
Step 3: alpha-D-Glucosamine 1-phosphate => N-Acetyl-alpha-D-glucosamine 1-phosphate. Reaction R05332. No gene is listed for this step.
Step 4: N-Acetyl-alpha-D-glucosamine 1-phosphate => UDP-N-acetyl-alpha-D-glucosamine. Reaction R00416. No gene is listed for this step.
Step 5: UDP-N-acetyl-alpha-D-glucosamine => UDP-N-acetyl-3-(1-carboxyvinyl)-D-glucosamine. Phosphoenolpyruvate + UDP-N-acetyl-alpha-D-glucosamine <=> UDP-N-acetyl-3-(1-carboxyvinyl)-D-glucosamine + Orthophosphate (R00660, EC 2.5.1.7). Catalysed by UDP-N-acetylglucosamine 1-carboxyvinyltransferase: murA (FFJ24_004295).
Step 6: UDP-N-acetyl-3-(1-carboxyvinyl)-D-glucosamine => UDP-N-acetylmuramate. UDP-N-acetylmuramate + NAD+ <=> UDP-N-acetyl-3-(1-carboxyvinyl)-D-glucosamine + NADH + H+ (R03191, EC 1.3.1.98). Catalysed by UDP-N-acetylmuramate dehydrogenase: murB (FFJ24_024780). Alternatively: UDP-N-acetylmuramate + NADP+ <=> UDP-N-acetyl-3-(1-carboxyvinyl)-D-glucosamine + NADPH + H+ (R03192, EC 1.3.1.98). Catalysed by UDP-N-acetylmuramate dehydrogenase: murB.

UDP-Glc biosynthesis, Glc => UDP-Glc (module M00549, partly present):
Step 1: alpha-D-Glucose => alpha-D-Glucose 6-phosphate. ATP + alpha-D-Glucose <=> ADP + alpha-D-Glucose 6-phosphate (R01786, EC 2.7.1.2). Catalysed by glucokinase: FFJ24_005165. Alternatively: Polyphosphate + alpha-D-Glucose <=> Polyphosphate + alpha-D-Glucose 6-phosphate (R02189, EC 2.7.1.63). Catalysed by polyphosphate glucokinase: FFJ24_008925.
Step 2: alpha-D-Glucose 6-phosphate <=> D-Glucose 1-phosphate. D-Glucose 1-phosphate <=> alpha-D-Glucose 6-phosphate (R00959, EC 5.4.2.2). Catalysed by phosphoglucomutase: FFJ24_009060.
Step 3: D-Glucose 1-phosphate <=> UDP-glucose. Reaction R00289. No gene is listed for this step.

Further reactions:
1,6-Anhydro-N-acetyl-beta-muramate => N-Acetylmuramic acid 6-phosphate. ATP + 1,6-Anhydro-N-acetyl-beta-muramate + H2O <=> ADP + N-Acetylmuramic acid 6-phosphate (R12755, EC 2.7.1.170). Catalysed by anhydro-N-acetylmuramic acid kinase: FFJ24_022650.
UDP-glucose => UDP-glucuronate. UDP-glucose + H2O + 2 NAD+ <=> UDP-glucuronate + 2 NADH + 2 H+ (R00286, EC 1.1.1.22). Catalysed by UDPglucose 6-dehydrogenase: FFJ24_019665.
UDP-glucose <=> UDP-alpha-D-galactose (R00291, EC 5.1.3.2). Catalysed by UDP-glucose 4-epimerase: FFJ24_019700, galE (FFJ24_025870).
D-Glucosamine 6-phosphate => D-Fructose 6-phosphate. D-Glucosamine 6-phosphate + H2O <=> D-Fructose 6-phosphate + Ammonia (R00765, EC 3.5.99.6). Catalysed by glucosamine-6-phosphate deaminase: nagB (FFJ24_022645).
Chitin => N-Acetyl-D-glucosamine. Chitin + H2O <=> N-Acetyl-D-glucosamine + Chitin (R01206, EC 3.2.1.14). Catalysed by chitinase: FFJ24_018430.
N-Acetyl-D-glucosamine 6-phosphate => D-Glucosamine 6-phosphate. N-Acetyl-D-glucosamine 6-phosphate + H2O <=> D-Glucosamine 6-phosphate + Acetate (R02059, EC 3.5.1.25). Catalysed by N-acetylglucosamine-6-phosphate deacetylase: nagA (FFJ24_019350).
Chitin => Chitobiose. Chitin + H2O <=> Chitobiose + Chitin (R02334, EC 3.2.1.14). Catalysed by chitinase: FFJ24_018430.
Chitobiose => N-Acetyl-D-glucosamine. Chitobiose + H2O <=> 2 N-Acetyl-D-glucosamine (R00022, EC 3.2.1.52). Catalysed by beta-N-acetylhexosaminidase: FFJ24_019240; hexosaminidase: FFJ24_011640, FFJ24_014865, FFJ24_025360.
N-Acetylmuramic acid 6-phosphate <=> N-Acetyl-D-glucosamine 6-phosphate. (R)-Lactate + N-Acetyl-D-glucosamine 6-phosphate <=> N-Acetylmuramic acid 6-phosphate + H2O (R08555, EC 4.2.1.126). Catalysed by N-acetylmuramic acid 6-phosphate etherase: murQ (FFJ24_024020).
alpha-D-Glucose 6-phosphate <=> beta-D-Fructose 6-phosphate (R02740, EC 5.3.1.9). Catalysed by glucose-6-phosphate isomerase: FFJ24_018470.
alpha-D-Glucose 6-phosphate <=> D-Fructose 6-phosphate (R13199, EC 5.3.1.9). Catalysed by glucose-6-phosphate isomerase: FFJ24_018470.
D-Glucose 1-phosphate <=> ADP-glucose. ATP + D-Glucose 1-phosphate <=> Diphosphate + ADP-glucose (R00948, EC 2.7.7.27). Catalysed by glucose-1-phosphate adenylyltransferase: FFJ24_004040.
D-Glucose 1-phosphate => dTDP-glucose. dTTP + D-Glucose 1-phosphate <=> Diphosphate + dTDP-glucose (R02328, EC 2.7.7.24). Catalysed by glucose-1-phosphate thymidylyltransferase: rfbA (FFJ24_019995).
1,4-beta-D-Xylan => D-Xylose. D-Xylose + 1,4-beta-D-Xylan <=> 1,4-beta-D-Xylan + H2O (R01433, EC 3.2.1.37). Catalysed by xylan 1,4-beta-xylosidase: FFJ24_000475, FFJ24_000945, FFJ24_001390, FFJ24_003335, FFJ24_014035, FFJ24_015730.
Arabinan => L-Arabinose. Arabinan + H2O <=> Arabinan + L-Arabinose (R01762, EC 3.2.1.55). Catalysed by alpha-L-arabinofuranosidase: FFJ24_014080, FFJ24_014085, FFJ24_021395; arabinoxylan arabinofuranohydrolase: FFJ24_000925, FFJ24_000930, FFJ24_000980.
D-Fructose => D-Fructose 6-phosphate. ATP + D-Fructose <=> ADP + D-Fructose 6-phosphate (R00760, EC 2.7.1.4). Catalysed by fructokinase: FFJ24_003735, FFJ24_008445, FFJ24_018670.

Modules complete in this genome:
UDP-Gal biosynthesis, Gal => UDP-Gal (M00554)
GDP-Man biosynthesis, Fru-6P => GDP-Man (M01000)
